Organism: Pan troglodytes. Proteins placed by automatic annotation (unreviewed entries).

Sub-pathway: L-glutamate 5-semialdehyde from L-glutamate
Step 2 of 2: glutamate-5-semialdehyde dehydrogenase (EC 1.2.1.41); glutamate 5-kinase (EC 2.7.2.11). Genes: ALDH18A1 (H2Q2B5)
  L-glutamate 5-semialdehyde + phosphate + NADP(+) = L-glutamyl 5-phosphate + NADPH + H(+) [RHEA:19541]
  L-glutamate + ATP = L-glutamyl 5-phosphate + ADP [RHEA:14877]

Sub-pathway: L-glutamate 5-semialdehyde from L-ornithine
Step 1 of 1: ornithine aminotransferase (EC 2.6.1.13). Genes: OAT (H2Q2Q6)
  a 2-oxocarboxylate + L-ornithine = L-glutamate 5-semialdehyde + an L-alpha-amino acid [RHEA:13877]
  L-ornithine + 2-oxoglutarate = L-glutamate 5-semialdehyde + L-glutamate [RHEA:25160]

Sub-pathway: L-proline from L-glutamate 5-semialdehyde
Step 1 of 1: pyrroline-5-carboxylate reductase (EC 1.5.1.2). Genes: PYCR1 (H2R2L7), PYCR2 (A0A2I3SLN6)
  L-proline + NAD(+) = (S)-1-pyrroline-5-carboxylate + NADH + 2 H(+) [RHEA:14105]
  L-proline + NADP(+) = (S)-1-pyrroline-5-carboxylate + NADPH + 2 H(+) [RHEA:14109]
Step 1 of 1: pyrroline-5-carboxylate reductase (EC 1.5.1.2). Genes: PYCR2 (H2QE38), PYCR3 (H2QWU6), PYCR1 (A0A2I3RI48)
  L-proline + NADP(+) = (S)-1-pyrroline-5-carboxylate + NADPH + 2 H(+) [RHEA:14109]
  L-proline + NAD(+) = (S)-1-pyrroline-5-carboxylate + NADH + 2 H(+) [RHEA:14105]

Not placed at a step:
Other members. Genes: PYCRL (K7CRL0), OAT (K7CSL8), PYCR1 (A0A2I3RRM4), ENSPTRG00000049383.1 (A0A2I3S2V2), ALDH18A1 (A0A2I3T1E9), PYCR2 (A0A2I3TCV3), A0A2J8JFT6

Pathway: L-proline biosynthesis (amino-acid biosynthesis) in Pan troglodytes.
